3-deoxy-D-manno-octulosonate biosynthesis in Rosistilla carotiformis

Class: Carbohydrate biosynthesis. Proteins placed by automatic annotation (unreviewed entries).

Sub-pathway: 3-deoxy-D-manno-octulosonate from D-ribulose 5-phosphate
Step 2 of 3: 3-deoxy-8-phosphooctulonate synthase (EC 2.5.1.55). Genes: kdsA (Poly24_19080, A0A518JRM8)
  D-arabinose 5-phosphate + phosphoenolpyruvate + H2O = 3-deoxy-alpha-D-manno-2-octulosonate-8-phosphate + phosphate [RHEA:14053]
